Organism: Undibacter mobilis. Proteins placed by automatic annotation (unreviewed entries).

Sub-pathway: L-glutamate 5-semialdehyde from L-glutamate
Step 1 of 2: glutamate 5-kinase (EC 2.7.2.11). Genes: proB (DXH78_06515, A0A371B9H1)
  L-glutamate + ATP = L-glutamyl 5-phosphate + ADP [RHEA:14877]
Step 2 of 2: glutamate-5-semialdehyde dehydrogenase (EC 1.2.1.41). Genes: proA (DXH78_06505, A0A371BDS3)
  L-glutamate 5-semialdehyde + phosphate + NADP(+) = L-glutamyl 5-phosphate + NADPH + H(+) [RHEA:19541]

Sub-pathway: L-proline from L-glutamate 5-semialdehyde
Step 1 of 1: pyrroline-5-carboxylate reductase (EC 1.5.1.2). Genes: proC (DXH78_09645, A0A371BBS0)
  L-proline + NAD(+) = (S)-1-pyrroline-5-carboxylate + NADH + 2 H(+) [RHEA:14105]
  L-proline + NADP(+) = (S)-1-pyrroline-5-carboxylate + NADPH + 2 H(+) [RHEA:14109]

Pathway: L-proline biosynthesis (amino-acid biosynthesis) in Undibacter mobilis.
